Pathway: Ubiquinone and other terpenoid-quinone biosynthesis - Gamma proteobacterium HdN1
KEGG pathway gpb00130
Organism: Gamma proteobacterium HdN1 (Prokaryotes > Bacteria > other Gammaproteobacteria > unclassified Gammaproteobacteria)
Derived from the reference map by orthology, which does not show that the pathway is active here.
Class: Metabolism > Metabolism of cofactors and vitamins

Ubiquinone (UQ), also called coenzyme Q, and plastoquinone (PQ) are electron carriers in oxidative phosphorylation and photosynthesis, respectively. The quinoid nucleus of ubiquinone is derived from the shikimate pathway; 4-hydroxybenzoate is directly formed from chorismate in bacteria, while it can be formed from either chorismate or tyrosine in yeast. The following biosynthesis of terpenoid moiety involves reactions of prenylation, decarboxylation, and three hydroxylations alternating with three methylations. The order of these reactions are somewhat different between bacteria and yeast. Phylloquinone (vitamin K1), menaquinone (vitamin K2), and tocopherol (vitamin E) are fat-soluble vitamins. Phylloquinone is a compound present in all photosynthetic plants serving as a cofactor for photosystem I-mediated electron transport. Menaquinone is an obligatory component of the electron-transfer pathway in bacteria.

## Reactions
* 2-Methoxy-6-all-trans-polyprenyl-1,4-benzoquinol => 5-Methoxy-2-methyl-3-(all-trans-polyprenyl)benzene-1,4-diol. S-Adenosyl-L-methionine + 2-Methoxy-6-all-trans-polyprenyl-1,4-benzoquinol <=> S-Adenosyl-L-homocysteine + 5-Methoxy-2-methyl-3-(all-trans-polyprenyl)benzene-1,4-diol (R09737, EC 2.1.1.201). Catalysed by demethylmenaquinone methyltransferase / 2-methoxy-6-polyprenyl-1,4-benzoquinol methylase: ubiE (HDN1F_23520).
* Demethylmenaquinol => Menaquinol. Demethylmenaquinol + S-Adenosyl-L-methionine <=> Menaquinol + S-Adenosyl-L-homocysteine (R09736, EC 2.1.1.163). Catalysed by demethylmenaquinone methyltransferase / 2-methoxy-6-polyprenyl-1,4-benzoquinol methylase: ubiE.
* 2-Polyprenyl-6-hydroxyphenol => 2-Polyprenyl-6-methoxyphenol. 2-Polyprenyl-6-hydroxyphenol + S-Adenosyl-L-methionine <=> 2-Polyprenyl-6-methoxyphenol + S-Adenosyl-L-homocysteine (R08769, EC 2.1.1.222). Catalysed by 2-polyprenyl-6-hydroxyphenyl methylase / 3-demethylubiquinone-9 3-methyltransferase: ubiG (HDN1F_13880).
* 3-Demethylubiquinol => Ubiquinol. S-Adenosyl-L-methionine + 3-Demethylubiquinol <=> S-Adenosyl-L-homocysteine + Ubiquinol (R12657, EC 2.1.1.64). Catalysed by 2-polyprenyl-6-hydroxyphenyl methylase / 3-demethylubiquinone-9 3-methyltransferase: ubiG.
* 4-Hydroxybenzoyl-CoA => 4-Hydroxybenzoate. 4-Hydroxybenzoyl-CoA + H2O <=> 4-Hydroxybenzoate + CoA (R01301, EC 3.1.2.23). Catalysed by 4-hydroxybenzoyl-CoA thioesterase: HDN1F_32790.
* 2-Polyprenyl-6-methoxy-1,4-benzoquinone + S-Adenosyl-L-methionine <=> 2-Polyprenyl-3-methyl-6-methoxy-1,4-benzoquinone + S-Adenosyl-L-homocysteine (R08774). Catalysed by demethylmenaquinone methyltransferase / 2-methoxy-6-polyprenyl-1,4-benzoquinol methylase: ubiE.
